D-ribose degradation in Meridianimarinicoccus aquatilis

Class: Carbohydrate metabolism. Proteins placed by automatic annotation (unreviewed entries).

Sub-pathway: D-ribose 5-phosphate from beta-D-ribopyranose
Step 2 of 2: ribokinase (EC 2.7.1.15). Genes: rbsK (E2L05_11035, A0A4R6AU89)
  D-ribose + ATP = D-ribose 5-phosphate + ADP + H(+) [RHEA:13697]
